One subsystem of EMBL GEMs Thalassospira lucentensis MCCC 1A00383 DSM 14000, a genome-scale metabolic model of Thalassospira lucentensis MCCC 1A00383 DSM 14000: 30 reactions and 26 genes.
The model file names no subsystems; reactions are grouped by the subsystem or pathway that their identifiers have in BiGG, VMH, KEGG or MetaCyc, so a group may be only a fragment of its pathway.

- D-Alanyl-D-alanine + H2O -> 2 D-Alanine in the cytosol. D-alanine-D-alanine dipeptidase (EC 3.4.13.22), encoded by WP_022733730.1.
- H2O + Three disacharide linked murein units (tetrapeptide crosslinked tetrapeptide (A2pm->D-ala) & tetrapeptide corsslinked tetrapeptide (A2pm->D-ala)) (middle of chain) -> Three disacharide linked murein units (tetrapeptide crosslinked tetrapeptide (A2pm->D-ala), one uncrosslinked tetrapaptide) (middle of chain) in the periplasm. Murein D,D-endopeptidase (murein4px4px4p) (periplasm), no gene assigned.
- Three disacharide linked murein units (tetrapeptide crosslinked tetrapeptide (A2pm->D-ala), one uncrosslinked tetrapaptide) (middle of chain) -> N-Acetyl-D-glucosamine(anhydrous)N-Acetylmuramyl-tetrapeptide + Two disacharide linked murein units, tetrapeptide corsslinked tetrapeptide (A2pm->D-ala) (middle of chain) in the periplasm. Murein lytic transglycosylase (murein4px4p4p) (periplasm), encoded by WP_022730095.1 or WP_022730829.1 or WP_022731024.1 or WP_022732328.1 or WP_022733656.1.
- N-Acetyl-D-glucosamine(anhydrous)N-Acetylmuramyl-tetrapeptide + H2O -> L-alanine-D-glutamate-meso-2,6-diaminoheptanedioate-D-alanine + N-Acetyl-D-glucosamine(anhydrous)N-Acetylmuramic acid in the periplasm. N-Acetyl-D-glucosamine(anhydrous)N-Acetylmuramyl-tetrapeptide amidase (periplasm), encoded by WP_022733488.1.
- ATP [cytosol] + H2O [cytosol] + L-alanine-D-glutamate-meso-2,6-diaminoheptanedioate-D-alanine [periplasm] -> L-alanine-D-glutamate-meso-2,6-diaminoheptanedioate-D-alanine [cytosol] + ADP [cytosol] + H+ [cytosol] + Phosphate [cytosol]. Tetrapeptide (LalaDgluMdapDala) transport via ABC system (periplasm), encoded by WP_022733047.1 and WP_022733048.1 and WP_022733049.1 and WP_022733050.1 and WP_028791645.1.
- L-alanine-D-glutamate-meso-2,6-diaminoheptanedioate-D-alanine + H2O -> L-alanine-D-glutamate-meso-2,6-diaminoheptanedioate + D-Alanine in the cytosol. Tetrapeptide L,D-carboxypeptidase, no gene assigned.
- L-alanine-D-glutamate-meso-2,6-diaminoheptanedioate + H2O -> Meso-2,6-Diaminoheptanedioate + L-alanine-D-glutamate in the cytosol. L-alanyl-gamma-D-glutamyl-meso-diaminopimelate hydrolase, no gene assigned.
- L-alanine-D-glutamate <-> L-alanine-L-glutamate in the cytosol. L-alanyl-gamma-glutamate epimerase (EC 5.1.1.20), encoded by WP_022730379.1.
- L-alanine-L-glutamate + H2O -> L-Alanine + L-Glutamate in the cytosol. L-alanyl-gamma-L-glutamate peptidase (EC 3.4.13.18), encoded by WP_022730580.1.
- L-alanine-D-glutamate-meso-2,6-diaminoheptanedioate + ATP + UDP-N-acetylmuramate -> ADP + H+ + Phosphate + UDP-N-acetylmuramoyl-L-alanyl-D-gamma-glutamyl-meso-2,6-diaminopimelate in the cytosol. UDP-N-acetylmuramate:L-alanyl-gamma-D-glutamyl-meso-diaminopimelate ligase, no gene assigned.
- N-Acetyl-D-glucosamine(anhydrous)N-Acetylmuramic acid [periplasm] + H+ [periplasm] -> N-Acetyl-D-glucosamine(anhydrous)N-Acetylmuramic acid [cytosol] + H+ [cytosol]. GlcNAc-anhMurNAc transport in via proton symport (periplasm), encoded by WP_022732861.1.
- N-Acetyl-D-glucosamine(anhydrous)N-Acetylmuramic acid + H2O -> N-Acetyl-D-glucosamine + 1,6-anhydrous-N-Acetylmuramate in the cytosol. N-Acetyl-D-glucosamine(anhydrous)N-Acetylmuramyl beta -1,4-N-acetylglucosaminidase, encoded by WP_022730763.1.
- N-Acetyl-D-glucosamine + ATP -> N-Acetyl-D-glucosamine 6-phosphate + ADP + H+ in the cytosol. N-acetylglucosamine kinase (EC 2.7.1.59), encoded by WP_028791345.1.
- 1,6-anhydrous-N-Acetylmuramate + ATP + H2O -> N-acetylmuramate 6-phosphate + ADP + H+ in the cytosol. 1,6-anhydrous-N-Acetylmuramate kinase, encoded by WP_022733509.1.
- N-Acetyl-D-glucosamine(anhydrous)N-Acetylmuramyl-tetrapeptide [periplasm] + H+ [periplasm] -> N-Acetyl-D-glucosamine(anhydrous)N-Acetylmuramyl-tetrapeptide [cytosol] + H+ [cytosol]. GlcNAc-anhMurNAc tetrapeptide transport in via proton symport (periplasm), encoded by WP_022732861.1.
- N-Acetyl-D-glucosamine(anhydrous)N-Acetylmuramyl-tetrapeptide + H2O -> L-alanine-D-glutamate-meso-2,6-diaminoheptanedioate-D-alanine + N-Acetyl-D-glucosamine(anhydrous)N-Acetylmuramic acid in the cytosol. N-Acetyl-D-glucosamine(anhydrous)N-Acetylmuramyl-tetrapeptide amidase, encoded by WP_028791627.1.
- N-Acetyl-D-glucosamine(anhydrous)N-Acetylmuramyl-tetrapeptide + H2O -> N-Acetyl-D-glucosamine + 1,6-anhydrous-N-Acetylmuramyl-tetrapeptide in the cytosol. N-Acetyl-D-glucosamine(anhydrous)N-Acetylmuramyl-tetrapeptide beta -1,4-N-acetylglucosaminidase, encoded by WP_022730763.1.
- 1,6-anhydrous-N-Acetylmuramyl-tetrapeptide + H2O -> L-alanine-D-glutamate-meso-2,6-diaminoheptanedioate-D-alanine + 1,6-anhydrous-N-Acetylmuramate in the cytosol. Anhydrous-N-Acetylmuramyl-tetrapeptide amidase, encoded by WP_028791627.1.
- H2O + Two disacharide linked murein units, tetrapeptide corsslinked tetrapeptide (A2pm->D-ala) (middle of chain) -> Two linked disacharide tetrapeptide murein units (uncrosslinked, middle of chain) in the periplasm. Murein D,D-endopeptidase (murein4px4p) (periplasm), no gene assigned.
- Two linked disacharide tetrapeptide murein units (uncrosslinked, middle of chain) -> 2 N-Acetyl-D-glucosamine(anhydrous)N-Acetylmuramyl-tetrapeptide in the periplasm. Murein lytic transglycosylase (murein4p4p) (periplasm), encoded by WP_022730095.1 or WP_022730829.1 or WP_022731024.1 or WP_022732328.1 or WP_022733656.1.
- H2O + Two disacharide linked murein units, tripeptide crosslinked tripeptide (A2pm->A2pm) (middle of chain) -> Two linked disacharide tripeptide murein units (uncrosslinked, middle of chain) in the periplasm. Murein L,D-endopeptidase (murein3px3p) (periplasm), encoded by WP_022731068.1 or WP_022731109.1 or WP_022732331.1 or WP_022733998.1 or WP_028791358.1 or WP_028791467.1.
- Two linked disacharide tripeptide murein units (uncrosslinked, middle of chain) -> 2 N-Acetyl-D-glucosamine(anhydrous)N-Acetylmuramyl-tripeptide in the periplasm. Murein lytic transglycosylase (murein3p3p) (periplasm), encoded by WP_022730095.1 or WP_022730829.1 or WP_022731024.1 or WP_022732328.1 or WP_022733656.1.
- N-Acetyl-D-glucosamine(anhydrous)N-Acetylmuramyl-tripeptide + H2O -> L-alanine-D-glutamate-meso-2,6-diaminoheptanedioate + N-Acetyl-D-glucosamine(anhydrous)N-Acetylmuramic acid in the periplasm. N-Acetyl-D-glucosamine(anhydrous)N-Acetylmuramyl-tripeptide amidase (periplasm), encoded by WP_022733488.1.
- ATP [cytosol] + H2O [cytosol] + L-alanine-D-glutamate-meso-2,6-diaminoheptanedioate [periplasm] -> L-alanine-D-glutamate-meso-2,6-diaminoheptanedioate [cytosol] + ADP [cytosol] + H+ [cytosol] + Phosphate [cytosol]. Tripeptide (LalaDgluMdap) transport via ABC system (periplasm), encoded by (WP_022731797.1 and WP_022733047.1 and WP_022733048.1 and WP_022733049.1 and WP_028791645.1) or (WP_022733047.1 and WP_022733048.1 and WP_022733049.1 and WP_022733050.1 and WP_028791645.1).
- N-Acetyl-D-glucosamine(anhydrous)N-Acetylmuramyl-tripeptide [periplasm] + H+ [periplasm] -> N-Acetyl-D-glucosamine(anhydrous)N-Acetylmuramyl-tripeptide [cytosol] + H+ [cytosol]. GlcNAc-anhMurNAc tripeptide transport in via proton symport (periplasm), encoded by WP_022732861.1.
- N-Acetyl-D-glucosamine(anhydrous)N-Acetylmuramyl-tripeptide + H2O -> L-alanine-D-glutamate-meso-2,6-diaminoheptanedioate + N-Acetyl-D-glucosamine(anhydrous)N-Acetylmuramic acid in the cytosol. N-Acetyl-D-glucosamine(anhydrous)N-Acetylmuramyl-tripeptide amidase, encoded by WP_028791627.1.
- N-Acetyl-D-glucosamine(anhydrous)N-Acetylmuramyl-tripeptide + H2O -> N-Acetyl-D-glucosamine + 1,6-anhydrous-N-Acetylmuramyl-tripeptide in the cytosol. N-Acetyl-D-glucosamine(anhydrous)N-Acetylmuramyl-tripeptide beta -1,4-N-acetylglucosaminidase, encoded by WP_022730763.1.
- 1,6-anhydrous-N-Acetylmuramyl-tripeptide + H2O -> L-alanine-D-glutamate-meso-2,6-diaminoheptanedioate + 1,6-anhydrous-N-Acetylmuramate in the cytosol. Anhydrous-N-Acetylmuramyl-tripeptide amidase, encoded by WP_028791627.1.
- H2O + Two disacharide linked murein units, pentapeptide corsslinked tripeptide (A2pm->A2pm) (middle of chain) -> Two linked disacharide pentapeptide and tripeptide murein units (uncrosslinked, middle of chain) in the periplasm. Murein L,D-endopeptidase (murein5px3p) (periplasm), encoded by WP_022731068.1 or WP_022731109.1 or WP_022732331.1 or WP_022733998.1 or WP_028791358.1 or WP_028791467.1.
- Two linked disacharide tetrapeptide and tripeptide murein units (uncrosslinked, middle of chain) -> N-Acetyl-D-glucosamine(anhydrous)N-Acetylmuramyl-tripeptide + N-Acetyl-D-glucosamine(anhydrous)N-Acetylmuramyl-tetrapeptide in the periplasm. Murein lytic transglycosylase (murein4p3p) (periplasm), encoded by WP_022730095.1 or WP_022730829.1 or WP_022731024.1 or WP_022732328.1 or WP_022733656.1.

Genes: WP_022731797.1, WP_022733047.1, WP_022733048.1, WP_022733049.1, WP_028791645.1, WP_022733050.1, WP_028791345.1, WP_028791627.1, WP_022733488.1, WP_022730763.1, WP_022732861.1, WP_022733730.1, WP_022730379.1, WP_022733509.1, WP_022730580.1, WP_022731068.1, WP_022731109.1, WP_022732331.1, WP_022733998.1, WP_028791358.1, WP_028791467.1, WP_022730095.1, WP_022730829.1, WP_022731024.1, WP_022732328.1, WP_022733656.1

Subsystem: Murein Recycling